Vegetative structure development

Organism: Arabidopsis lyrata
Source: Plant Reactome R-ALY-9031670; GO: developmental vegetative growth (GO:0080186)

Inferred computationally, by protein orthology, from the curated rice pathway; names of forms and residue numbers follow that pathway's proteins.

Part of: Growth and developmental processes
Sub-pathways:
- Root structure development

Members (sub-pathways included) (57): ATMPK3, Al_scaffold_0001_3500, Al_scaffold_0001_3749, LOC9299967, LOC9301121, LOC9302160, LOC9302437, LOC9302819, LOC9303085, LOC9304931, LOC9305254, LOC9305666, LOC9306378, LOC9307006, LOC9307753, LOC9309857, LOC9310637, LOC9310945, LOC9310978, LOC9312103, LOC9312592, LOC9313505, LOC9314542, LOC9315939, LOC9316426, LOC9317169, LOC9317998, LOC9317999, LOC9319462, LOC9319692, LOC9320531, LOC9320722, LOC9321209, LOC9321495, LOC9323016, LOC9324051, LOC9324473, LOC9324664, LOC9324956, LOC9326004, LOC9326296, LOC9326586, LOC9327712, LOC9329019, LOC9329946, LOC9330405, fgenesh1_pg.C_scaffold_1003068, fgenesh1_pm.C_scaffold_2001203, fgenesh1_pm.C_scaffold_3002720, fgenesh2_kg.1__355__AT1G04250.1, fgenesh2_kg.1__3608__AT1G35540.1, scaffold_103035.1, scaffold_304159.1, scaffold_401977.1, scaffold_503580.1, scaffold_800493.1, scaffold_802074.1